beta-Lactam resistance - Legionella cherrii
KEGG pathway lcj01501
Organism: Legionella cherrii (Prokaryotes > Bacteria > other Gammaproteobacteria > Legionella)
Derived from the reference map by orthology, which does not show that the pathway is active here.
Class: Human Diseases > Drug resistance: antimicrobial

The beta-lactam antibiotics are the most widely used group of antibiotics, which exert their effect by interfering with the structural crosslinking of peptidoglycans in bacterial cell walls. Over the past decades, a rapid increase in the number of beta-lactam-resistant clinical isolates is observed. Bacterial resistance to beta-lactam antibiotics can be achieved by any of the following strategies: producing inactivating enzymes called beta-lactamases, altering the beta-lactam targets of penicillin-binding proteins (PBPs), reducing transport of beta-lactams into the periplasmic space via changes in porins, and using the mechanisms for exclusion of beta-lactams by way of efflux pumps. Resistance may result from intrinsic properties of organisms, through gene mutations, and through plasmid- and transposon-specified genes.

[Interactions and regulation (reference wiring, genes placed by orthology)]
ybbD/nagZ/NCTC11976_02987 [nagZ] indirectly inhibits mecI.
mecI represses expression of per1.
bla inhibits beta-Lactam antibiotics.
beta-Lactam antibiotics inhibits mrcA, mrdA, ftsI_2 and the complex of bepE_1/bepE_2 + mdtE/acrA_2 + tolC_2 group (tolC_2, oprM_1, ttgC_1, NCTC11976_00753 [tolC]).
beta-Lactam antibiotics indirectly activates ampG_1/ampG_2.
ampG_1/ampG_2 indirectly activates ybbD/nagZ/NCTC11976_02987 [nagZ].
per1 inhibits beta-Lactam antibiotics.

[Genes]
ampG_1 (NCTC11976_02797): AmpG protein [K08218]
ampG_2 (NCTC11976_02926): Major Facilitator Superfamily [K08218]
ybbD (NCTC11976_01824): N-acetyl-beta-glucosaminidase [K01207; EC 3.2.1.52]
NCTC11976_02987: glycosyl hydrolase [K01207; EC 3.2.1.52]
nagZ (NCTC11976_00281): beta N-acetyl-glucosaminidase [K01207; EC 3.2.1.52]
mecI (NCTC11976_01234): methicillin resistance regulatory protein MecI [K02171]
per1 (NCTC11976_00995): beta-lactamase [K17836; EC 3.5.2.6]
mdtE (NCTC11976_01158): hemolysin D [K03585]
acrA_2 (NCTC11976_01609): RND efflux membrane fusion protein, acriflavin resistance protein E [K03585]
bepE_1 (NCTC11976_01159): multidrug efflux transporter [K18138]
bepE_2 (NCTC11976_01608): multidrug efflux transporter [K18138]
oprM_1 (NCTC11976_01034): outer membrane efflux protein [K18139]
ttgC_1 (NCTC11976_02226): outer membrane efflux protein [K18139]
tolC_2 (NCTC11976_01592): outer membrane protein TolC [K12340]
NCTC11976_00753: outer membrane efflux protein [K12340]
mrcA (NCTC11976_01668): peptidoglycan synthetase; penicillin-binding protein 1A [K05366; EC 2.4.99.28, 3.4.16.4]
mrdA (NCTC11976_02465): penicillin-binding protein 2 [K05515; EC 3.4.16.4]
ftsI_2 (NCTC11976_01652): transpeptidase involved in septal peptidoglycan synthesis (penicillin-binding protein 3) [K03587; EC 3.4.16.4]
bla (NCTC11976_01236): beta-lactamase AmpS [K22352; EC 3.5.2.6]
